Organism: Asparagus officinalis
Source: MapMan bin assignment (PLAZA 5.0)

Genes assigned to this bin (1):
- evm.TU.AsparagusV1_02.227.V1.1

MapMan bin: Protein biosynthesis > ribosome biogenesis > small ribosomal subunit (SSU) > SSU processome > pre-40S ribosomal subunit nuclear assembly > assembly factor (Rrp9/YAO1)
Identifier: 17.1.3.2.1.8
Parent bin: Protein biosynthesis > ribosome biogenesis > small ribosomal subunit (SSU) > SSU processome > pre-40S ribosomal subunit nuclear assembly
